Thiamine diphosphate biosynthesis in Dorea formicigenerans

Class: Cofactor biosynthesis. Proteins placed by automatic annotation (unreviewed entries).

Sub-pathway: 4-methyl-5-(2-phosphoethyl)-thiazole from 5-(2-hydroxyethyl)-4-methylthiazole
Step 1 of 1: hydroxyethylthiazole kinase (EC 2.7.1.50). Genes: thiM (DXB12_11095, A0A3E5GR50)
  5-(2-hydroxyethyl)-4-methylthiazole + ATP = 4-methyl-5-(2-phosphooxyethyl)-thiazole + ADP + H(+) [RHEA:24212]

Sub-pathway: thiamine phosphate from 4-amino-2-methyl-5-diphosphomethylpyrimidine and 4-methyl-5-(2-phosphoethyl)-thiazole
Step 1 of 1: thiamine phosphate synthase (EC 2.5.1.3). Genes: thiE (DXB12_11100, A0A395XNA9)
  4-methyl-5-(2-phosphooxyethyl)-thiazole + 4-amino-2-methyl-5-(diphosphooxymethyl)pyrimidine + H(+) = thiamine phosphate + diphosphate [RHEA:22328]
  2-[(2R,5Z)-2-carboxy-4-methylthiazol-5(2H)-ylidene]ethyl phosphate + 4-amino-2-methyl-5-(diphosphooxymethyl)pyrimidine + 2 H(+) = thiamine phosphate + CO2 + diphosphate [RHEA:47844]
  2-(2-carboxy-4-methylthiazol-5-yl)ethyl phosphate + 4-amino-2-methyl-5-(diphosphooxymethyl)pyrimidine + 2 H(+) = thiamine phosphate + CO2 + diphosphate [RHEA:47848]

Not placed at a step:
Member: tRNA uracil 4-sulfurtransferase (EC 2.8.1.4). Genes: thiI (DXB12_10005, A0A3E4F7E1)
  [ThiI sulfur-carrier protein]-S-sulfanyl-L-cysteine + a uridine in tRNA + 2 reduced [2Fe-2S]-[ferredoxin] + ATP + H(+) = [ThiI sulfur-carrier protein]-L-cysteine + a 4-thiouridine in tRNA + 2 oxidized [2Fe-2S]-[ferredoxin] + AMP + diphosphate [RHEA:24176]
  [ThiS sulfur-carrier protein]-C-terminal Gly-Gly-AMP + S-sulfanyl-L-cysteinyl-[cysteine desulfurase] + AH2 = [ThiS sulfur-carrier protein]-C-terminal-Gly-aminoethanethioate + L-cysteinyl-[cysteine desulfurase] + A + AMP + 2 H(+) [RHEA:43340]
Member: phosphomethylpyrimidine synthase (EC 4.1.99.17). Genes: thiC (DXB12_06200, A0A3E5GVC9)
  5-amino-1-(5-phospho-beta-D-ribosyl)imidazole + S-adenosyl-L-methionine = 4-amino-2-methyl-5-(phosphooxymethyl)pyrimidine + CO + 5'-deoxyadenosine + formate + L-methionine + 3 H(+) [RHEA:24840]
Member: thiazole synthase (EC 2.8.1.10). Genes: thiG (DXB12_05040, A0A3E4FA41)
  [ThiS sulfur-carrier protein]-C-terminal-Gly-aminoethanethioate + 2-iminoacetate + 1-deoxy-D-xylulose 5-phosphate = [ThiS sulfur-carrier protein]-C-terminal Gly-Gly + 2-[(2R,5Z)-2-carboxy-4-methylthiazol-5(2H)-ylidene]ethyl phosphate + 2 H2O + H(+) [RHEA:26297]
